1-deoxy-D-xylulose 5-phosphate biosynthesis in Spirosoma oryzae

Class: Metabolic intermediate biosynthesis. Proteins placed by automatic annotation (unreviewed entries).

Sub-pathway: 1-deoxy-D-xylulose 5-phosphate from D-glyceraldehyde 3-phosphate and pyruvate
Step 1 of 1: 1-deoxy-D-xylulose-5-phosphate synthase (EC 2.2.1.7). Genes: dxs (CLV58_11247, A0A2T0SSS1)
  D-glyceraldehyde 3-phosphate + pyruvate + H(+) = 1-deoxy-D-xylulose 5-phosphate + CO2 [RHEA:12605]
